Oxidative phosphorylation in Hyalomma excavatum

Class: Energy metabolism. Proteins placed by automatic annotation (unreviewed entries).

Member: cytochrome-c oxidase (EC 7.1.1.9). Genes: COI (A0A219XBI2), A0A219YLY9
  4 Fe(II)-[cytochrome c] + O2 + 8 H(+)(in) = 4 Fe(III)-[cytochrome c] + 2 H2O + 4 H(+)(out) [RHEA:11436]
Other members. Genes: A0A131XC24, A0A131XL21
